Aminoacyl-tRNA biosynthesis - Mycobacterium adipatum
KEGG pathway madi00970
Organism: Mycobacterium adipatum (Prokaryotes > Bacteria > Actinomycetota > Mycobacterium)
Projected from a reference pathway through KEGG orthologs, so not all of it need apply to this organism.
Only part of this genome's gene assignments is listed here.
Class: Genetic Information Processing > Translation

Reactions
* L-Tyrosine => L-Tyrosyl-tRNA(Tyr). ATP + L-Tyrosine + tRNA(Tyr) <=> AMP + Diphosphate + L-Tyrosyl-tRNA(Tyr) (R02918, EC 6.1.1.1). Catalysed by tyrosyl-tRNA synthetase: A7U43_14510.
* L-Alanine => L-Alanyl-tRNA. ATP + L-Alanine + tRNA(Ala) <=> AMP + Diphosphate + L-Alanyl-tRNA (R03038, EC 6.1.1.7). Catalysed by alanyl-tRNA synthetase: A7U43_17880.
* L-Arginine => L-Arginyl-tRNA(Arg). ATP + L-Arginine + tRNA(Arg) <=> AMP + Diphosphate + L-Arginyl-tRNA(Arg) (R03646, EC 6.1.1.19). Catalysed by arginyl-tRNA synthetase: A7U43_10610.
* L-Asparaginyl-tRNA(Asn) => L-Aspartyl-tRNA(Asn). L-Asparaginyl-tRNA(Asn) + L-Glutamate + Orthophosphate + ADP <=> L-Aspartyl-tRNA(Asn) + L-Glutamine + ATP + H2O (R04212, EC 6.3.5.6). Catalysed by aspartyl-tRNA(Asn)/glutamyl-tRNA(Gln) amidotransferase subunit A: A7U43_20500; aspartyl-tRNA(Asn)/glutamyl-tRNA(Gln) amidotransferase subunit B: A7U43_20470; aspartyl-tRNA(Asn)/glutamyl-tRNA(Gln) amidotransferase subunit C: A7U43_20505.
* L-Cysteine => L-Cysteinyl-tRNA(Cys). ATP + L-Cysteine + tRNA(Cys) <=> AMP + Diphosphate + L-Cysteinyl-tRNA(Cys) (R03650, EC 6.1.1.16). Catalysed by cysteinyl-tRNA synthetase: A7U43_06475.
* Glutaminyl-tRNA => L-Glutamyl-tRNA(Gln). Glutaminyl-tRNA + L-Glutamate + Orthophosphate + ADP <=> L-Glutamyl-tRNA(Gln) + L-Glutamine + ATP + H2O (R03905, EC 6.3.5.7). Catalysed by aspartyl-tRNA(Asn)/glutamyl-tRNA(Gln) amidotransferase subunit A: A7U43_20500; aspartyl-tRNA(Asn)/glutamyl-tRNA(Gln) amidotransferase subunit B: A7U43_20470; aspartyl-tRNA(Asn)/glutamyl-tRNA(Gln) amidotransferase subunit C: A7U43_20505.
* Glycine => Glycyl-tRNA(Gly). ATP + Glycine + tRNA(Gly) <=> AMP + Diphosphate + Glycyl-tRNA(Gly) (R03654, EC 6.1.1.14). Catalysed by glycyl-tRNA synthetase: A7U43_12800.
* L-Histidine => L-Histidyl-tRNA(His). ATP + L-Histidine + tRNA(His) <=> AMP + Diphosphate + L-Histidyl-tRNA(His) (R03655, EC 6.1.1.21). Catalysed by histidyl-tRNA synthetase: A7U43_18090.
* L-Isoleucine => L-Isoleucyl-tRNA(Ile). ATP + L-Isoleucine + tRNA(Ile) <=> AMP + Diphosphate + L-Isoleucyl-tRNA(Ile) (R03656, EC 6.1.1.5). Catalysed by isoleucyl-tRNA synthetase: A7U43_17220.
* L-Leucine => L-Leucyl-tRNA. ATP + L-Leucine + tRNA(Leu) <=> AMP + Diphosphate + L-Leucyl-tRNA (R03657, EC 6.1.1.4). Catalysed by leucyl-tRNA synthetase: A7U43_02880.
* L-Lysine => L-Lysyl-tRNA. ATP + L-Lysine + tRNA(Lys) <=> AMP + Diphosphate + L-Lysyl-tRNA (R03658, EC 6.1.1.6). Catalysed by lysyl-tRNA synthetase, class II: A7U43_06380, A7U43_14355.
* L-Methionine => L-Methionyl-tRNA. ATP + L-Methionine + tRNA(Met) <=> AMP + Diphosphate + L-Methionyl-tRNA (R03659, EC 6.1.1.10). Catalysed by methionyl-tRNA synthetase: A7U43_24100.
* L-Methionyl-tRNA + 10-Formyltetrahydrofolate <=> Tetrahydrofolate + N-Formylmethionyl-tRNA (R03940, EC 2.1.2.9). Catalysed by methionyl-tRNA formyltransferase: A7U43_17710, A7U43_23695.
* L-Phenylalanine => L-Phenylalanyl-tRNA(Phe). ATP + L-Phenylalanine + tRNA(Phe) <=> AMP + Diphosphate + L-Phenylalanyl-tRNA(Phe) (R03660, EC 6.1.1.20). Catalysed by phenylalanyl-tRNA synthetase alpha chain: A7U43_14400; phenylalanyl-tRNA synthetase beta chain: A7U43_14405.
* L-Proline => L-Prolyl-tRNA(Pro). ATP + L-Proline + tRNA(Pro) <=> AMP + Diphosphate + L-Prolyl-tRNA(Pro) (R03661, EC 6.1.1.15). Catalysed by prolyl-tRNA synthetase: A7U43_19390.
* L-Serine => L-Seryl-tRNA(Ser). ATP + L-Serine + tRNA(Ser) <=> AMP + Diphosphate + L-Seryl-tRNA(Ser) (R03662, EC 6.1.1.11). Catalysed by seryl-tRNA synthetase: A7U43_04700.
* L-Threonine => L-Threonyl-tRNA(Thr). ATP + L-Threonine + tRNA(Thr) <=> AMP + Diphosphate + L-Threonyl-tRNA(Thr) (R03663, EC 6.1.1.3). Catalysed by threonyl-tRNA synthetase: A7U43_18255.
* L-Tryptophan => L-Tryptophanyl-tRNA(Trp). ATP + L-Tryptophan + tRNA(Trp) <=> AMP + Diphosphate + L-Tryptophanyl-tRNA(Trp) (R03664, EC 6.1.1.2). Catalysed by tryptophanyl-tRNA synthetase: A7U43_09035.
* L-Valine => L-Valyl-tRNA(Val). ATP + L-Valine + tRNA(Val) <=> AMP + Diphosphate + L-Valyl-tRNA(Val) (R03665, EC 6.1.1.9). Catalysed by valyl-tRNA synthetase: A7U43_12270.
* L-Aspartate => L-Aspartyl-tRNA(Asp). tRNA(Asp) + L-Aspartate + ATP <=> L-Aspartyl-tRNA(Asp) + Diphosphate + AMP (R05577, EC 6.1.1.12). Catalysed by aspartyl-tRNA synthetase: A7U43_17960.
* L-Glutamate => L-Glutamyl-tRNA(Glu). tRNA(Glu) + L-Glutamate + ATP <=> L-Glutamyl-tRNA(Glu) + Diphosphate + AMP (R05578, EC 6.1.1.17). Catalysed by glutamyl-tRNA synthetase: A7U43_05170, A7U43_20390.
* L-Serine => L-Seryl-tRNA(Sec). ATP + L-Serine + tRNA(Sec) <=> AMP + Diphosphate + L-Seryl-tRNA(Sec) (R08218, EC 6.1.1.11). Catalysed by seryl-tRNA synthetase: A7U43_04700.

Other genes on the map
* A7U43_25715: tRNA-Trp [K14235]
